A KEGG organism pathway
Organism: Cucurbita maxima (winter squash) (Eukaryotes > Plants > Eudicots > Cucumber family)
Genes are placed on KEGG's reference pathway by orthology. The organism may not use every step.

Reactions
  Long-chain aldehyde => Alkane. Long-chain aldehyde <=> Alkane + CO (R09466, EC 4.1.99.5). Catalysed by aldehyde decarbonylase: 111473822, 111473823, 111479677, 111494235.
  Hexadecanoic acid => 16-Hydroxypalmitate. Hexadecanoic acid + [Reduced NADPH---hemoprotein reductase] + Oxygen <=> 16-Hydroxypalmitate + [Oxidized NADPH---hemoprotein reductase] + H2O (R09451, EC 1.14.14.80, 1.14.-.-). Catalysed by fatty acid omega-hydroxylase: 111469033, 111499241; long-chain fatty acid omega-monooxygenase: 111471352.
  Feruloyl-CoA + 16-Hydroxypalmitate => 16-Feruloyloxypalmitate. Feruloyl-CoA + 16-Hydroxypalmitate <=> CoA + 16-Feruloyloxypalmitate (R09106, EC 2.3.1.188). Catalysed by omega-hydroxypalmitate O-feruloyl transferase: 111499292, 111472340, 111485687, 111480377, 111495607, 111465536, 111476630.
  16-Hydroxypalmitate <=> 16-Oxopalmitate (R09448, EC 1.1.-.-). Catalysed by fatty acid omega-hydroxy dehydrogenase: 111494606, 111479901, 111488603.
  16-Hydroxypalmitate => 10,16-Dihydroxyhexadecanoic acid. 16-Hydroxypalmitate + NADPH + Oxygen + H+ <=> 10,16-Dihydroxyhexadecanoic acid + NADP+ + H2O (R09460, EC 1.14.-.-). Catalysed by cytochrome P450 family 77 subfamily A: 111489801, 111482869, 111487266, 111478022.
  (9Z)-Octadecenoic acid => 18-Hydroxyoleate. (9Z)-Octadecenoic acid + [Reduced NADPH---hemoprotein reductase] + Oxygen <=> 18-Hydroxyoleate + [Oxidized NADPH---hemoprotein reductase] + H2O (R09452, EC 1.14.14.80). Catalysed by long-chain fatty acid omega-monooxygenase: 111469581, 111492855; long-chain fatty acid omega-monooxygenase: 111471352.
  18-Hydroxyoleate <=> 18-Oxooleate (R09455, EC 1.1.-.-). Catalysed by fatty acid omega-hydroxy dehydrogenase: 111494606, 111479901, 111488603.
  18-Hydroxyoleate => 9,10-Epoxy-18-hydroxystearate. 18-Hydroxyoleate + Lipid hydroperoxide <=> 9,10-Epoxy-18-hydroxystearate + Alcohol (R09463, EC 1.11.2.3). Catalysed by peroxygenase: 111474520, 111488843, 111498934, 111492310.
  Docosanoic acid => 22-Hydroxydocosanoate. Docosanoic acid + NADPH + Oxygen + H+ <=> 22-Hydroxydocosanoate + NADP+ + H2O (R09454, EC 1.14.-.-). Catalysed by fatty acid omega-hydroxylase: 111488206.
  22-Hydroxydocosanoate <=> 22-Oxodocosanoate (R09456, EC 1.1.-.-). Catalysed by fatty acid omega-hydroxy dehydrogenase: 111494606, 111479901, 111488603.
  (9Z)-Octadecenoic acid => 9,10-Epoxystearate. (9Z)-Octadecenoic acid + Lipid hydroperoxide <=> 9,10-Epoxystearate + Alcohol (R09462, EC 1.11.2.3). Catalysed by peroxygenase: 111474520, 111488843, 111498934, 111492310.
  9,10-Epoxystearate => 9,10-Epoxy-18-hydroxystearate. 9,10-Epoxystearate + NADPH + Oxygen + H+ <=> 9,10-Epoxy-18-hydroxystearate + NADP+ + H2O (R09453, EC 1.14.-.-). Catalysed by fatty acid omega-hydroxylase: 111491315.
  Long-chain acyl-CoA <=> Wax ester (R09474, EC 2.3.1.20). Catalysed by diacylglycerol/phytol O-acyltransferase: 111493683, 111482057, 111486638, 111465459.
  Long-chain acyl-CoA => Long-chain alcohol. Long-chain acyl-CoA + 2 NADPH + 2 H+ <=> Long-chain alcohol + 2 NADP+ + CoA (R10104, EC 1.2.1.84). Catalysed by alcohol-forming fatty acyl-CoA reductase: 111467301, 111483756, 111491403, 111484571, 111484588.

This pathway is Cutin, suberine and wax biosynthesis - Cucurbita maxima (winter squash).
KEGG pathway cmax00073
Class: Metabolism > Lipid metabolism
